Organism: Spirodela polyrhiza
Source: MapMan bin assignment (MapMan store resource 545)

Genes assigned to this bin (1):
- spipo8g0053800

MapMan bin: Phytohormone action > strigolactone > perception and signal transduction > signal transducer (MAX2)
Identifier: 11.9.2.2
Parent bin: Phytohormone action > strigolactone > perception and signal transduction
